Organism: Roseovarius nanhaiticus. Proteins placed by automatic annotation (unreviewed entries).

Member: acyl phosphate:glycerol-3-phosphate acyltransferase (EC 2.3.1.275). Genes: plsY (SAMN05421666_0799, A0A1N7F6X1)
  an acyl phosphate + sn-glycerol 3-phosphate = a 1-acyl-sn-glycero-3-phosphate + phosphate [RHEA:34075]
Member: phosphate acyltransferase (EC 2.3.1.274). Genes: plsX (SAMN05421666_1935, A0A1N7GDE7)
  a fatty acyl-[ACP] + phosphate = an acyl phosphate + holo-[ACP] [RHEA:42292]

Pathway: phospholipid metabolism (lipid metabolism) in Roseovarius nanhaiticus.
